A KEGG organism pathway
Organism: Sellimonas caecigallum (Prokaryotes > Bacteria > Clostridia > Sellimonas)
The steps and any description are KEGG's general ones. This genome's genes are matched to them by orthology.
Only part of this genome's gene assignments is listed here.

[Reaction sequence 1 (genes listed for only part of it)]
1) L-Glutamyl-tRNA(Glu) => (S)-4-Amino-5-oxopentanoate. Reaction R04109.
2) (S)-4-Amino-5-oxopentanoate => 5-Aminolevulinate. Reaction R02272.
3) 5-Aminolevulinate => Porphobilinogen. 2 5-Aminolevulinate <=> Porphobilinogen + 2 H2O (R00036, EC 4.2.1.24). Catalysed by porphobilinogen synthase: hemB (ACI3DM_02770).
4) Porphobilinogen => Hydroxymethylbilane. 4 Porphobilinogen + H2O <=> Hydroxymethylbilane + 4 Ammonia (R00084, EC 2.5.1.61). Catalysed by hydroxymethylbilane synthase: hemC (ACI3DM_03590).
5) Hydroxymethylbilane => Uroporphyrinogen III. Hydroxymethylbilane <=> Uroporphyrinogen III + H2O (R03165, EC 4.2.1.75). Catalysed by uroporphyrinogen III methyltransferase / synthase: cobA (ACI3DM_03585).
6) Uroporphyrinogen III => Precorrin 2. 2 S-Adenosyl-L-methionine + Uroporphyrinogen III <=> 2 S-Adenosyl-L-homocysteine + Precorrin 2 (R03194, EC 2.1.1.107). Catalysed by uroporphyrinogen III methyltransferase / synthase: cobA.
7) Precorrin 2 => Sirohydrochlorin. Reaction R03947.
8) Sirohydrochlorin => Siroheme. Reaction R02864.

[Further reactions]
  Cobalt-sirohydrochlorin => Cobalt-factor III. Cobalt-sirohydrochlorin + S-Adenosyl-L-methionine <=> Cobalt-factor III + S-Adenosyl-L-homocysteine (R05808, EC 2.1.1.151). Catalysed by precorrin-2/cobalt-factor-2 C20-methyltransferase: cobI (ACI3DM_03595).
  Cobalt-factor III => Cobalt-precorrin 4. S-Adenosyl-L-methionine + Cobalt-factor III + Reduced acceptor <=> S-Adenosyl-L-homocysteine + Cobalt-precorrin 4 + Acceptor (R11580, EC 2.1.1.272). Catalysed by precorrin-3B C17-methyltransferase / cobalt-factor III methyltransferase: cobJ (ACI3DM_12800).
  Cobalt-precorrin 4 => Cobalt-precorrin 5A. Cobalt-precorrin 4 + S-Adenosyl-L-methionine <=> Cobalt-precorrin 5A + S-Adenosyl-L-homocysteine (R05810, EC 2.1.1.271). Catalysed by precorrin-4/cobalt-precorrin-4 C11-methyltransferase: cobM (ACI3DM_12810).
  Cobalt-precorrin 5B => Cobalt-precorrin 6. Cobalt-precorrin 5B + S-Adenosyl-L-methionine <=> Cobalt-precorrin 6 + S-Adenosyl-L-homocysteine (R07773, EC 2.1.1.195). Catalysed by cobalt-precorrin-5B (C1)-methyltransferase: cbiD (ACI3DM_12815).
  Cobalt-dihydro-precorrin 6 => Cobalt-precorrin 7. Cobalt-dihydro-precorrin 6 + S-Adenosyl-L-methionine <=> Cobalt-precorrin 7 + S-Adenosyl-L-homocysteine + CO2 (R07774, EC 2.1.1.196). Catalysed by precorrin-6B C5,15-methyltransferase / cobalt-precorrin-6B C5,C15-methyltransferase: cobK (ACI3DM_12795).
  Cobalt-precorrin 7 => Cobalt-precorrin 8. Cobalt-precorrin 7 + S-Adenosyl-L-methionine <=> Cobalt-precorrin 8 + S-Adenosyl-L-homocysteine (R07775, EC 2.1.1.289). Catalysed by precorrin-6B C5,15-methyltransferase / cobalt-precorrin-6B C5,C15-methyltransferase: cobK.
  Precorrin 2 => Precorrin 3A. S-Adenosyl-L-methionine + Precorrin 2 <=> S-Adenosyl-L-homocysteine + Precorrin 3A + H+ (R03948, EC 2.1.1.130). Catalysed by precorrin-2/cobalt-factor-2 C20-methyltransferase: cobI.
  Precorrin 3B => Precorrin 4. S-Adenosyl-L-methionine + Precorrin 3B <=> S-Adenosyl-L-homocysteine + Precorrin 4 (R05180, EC 2.1.1.131). Catalysed by precorrin-3B C17-methyltransferase / cobalt-factor III methyltransferase: cobJ.
  Precorrin 4 => Precorrin 5. S-Adenosyl-L-methionine + Precorrin 4 <=> S-Adenosyl-L-homocysteine + Precorrin 5 (R05181, EC 2.1.1.133). Catalysed by precorrin-4/cobalt-precorrin-4 C11-methyltransferase: cobM.
  Precorrin 6Y => Precorrin 8X. 2 S-Adenosyl-L-methionine + Precorrin 6Y <=> 2 S-Adenosyl-L-homocysteine + Precorrin 8X + CO2 (R05149, EC 2.1.1.132). Catalysed by precorrin-6B C5,15-methyltransferase / cobalt-precorrin-6B C5,C15-methyltransferase: cobK.
  L-Glutamate => L-Glutamyl-tRNA(Glu). tRNA(Glu) + L-Glutamate + ATP <=> L-Glutamyl-tRNA(Glu) + Diphosphate + AMP (R05578, EC 6.1.1.17). Catalysed by glutamyl-tRNA synthetase: gltX (ACI3DM_13200).
  Adenosyl cobyrinate hexaamide => Adenosyl cobinamide. ATP + Adenosyl cobyrinate hexaamide + (R)-1-Aminopropan-2-ol <=> ADP + Orthophosphate + Adenosyl cobinamide (R07302, EC 6.3.1.10). Catalysed by adenosylcobinamide-phosphate synthase: cbiB (ACI3DM_12830).
  Adenosyl cobyrinate hexaamide => Adenosyl cobinamide phosphate. Adenosyl cobyrinate hexaamide + D-1-Aminopropan-2-ol O-phosphate + ATP <=> Adenosyl cobinamide phosphate + ADP + Orthophosphate (R06529, EC 6.3.1.10). Catalysed by adenosylcobinamide-phosphate synthase: cbiB.
  Dimethylbenzimidazole => N1-(5-Phospho-alpha-D-ribosyl)-5,6-dimethylbenzimidazole. Nicotinate D-ribonucleotide + Dimethylbenzimidazole <=> Nicotinate + N1-(5-Phospho-alpha-D-ribosyl)-5,6-dimethylbenzimidazole + H+ (R04148, EC 2.4.2.21). Catalysed by nicotinate-nucleotide--dimethylbenzimidazole phosphoribosyltransferase: cobT (ACI3DM_12855).
  Adenosine-GDP-cobinamide + alpha-Ribazole => Cobamide coenzyme. Cobamide coenzyme + GMP <=> Adenosine-GDP-cobinamide + alpha-Ribazole (R05223, EC 2.7.8.26). Catalysed by adenosylcobinamide-GDP ribazoletransferase: cobS (ACI3DM_12845).

Name of this pathway: Porphyrin metabolism - Sellimonas caecigallum
KEGG pathway scag00860
Class: Metabolism > Metabolism of cofactors and vitamins

[Modules complete in this genome]
  Cobalamin biosynthesis, cobyrinate a,c-diamide => cobalamin (M00122)
